NAD(+) biosynthesis in Myroides phaeus

Class: Cofactor biosynthesis. Proteins placed by automatic annotation (unreviewed entries).

Sub-pathway: nicotinate D-ribonucleotide from nicotinate
Step 1 of 1: nicotinate phosphoribosyltransferase (EC 6.3.4.21). Genes: pncB (SAMN05421818_10876, A0A1G8DUN6)
  5-phospho-alpha-D-ribose 1-diphosphate + nicotinate + ATP + H2O = nicotinate beta-D-ribonucleotide + ADP + phosphate + diphosphate [RHEA:36163]

Sub-pathway: quinolinate from L-kynurenine
Step 2 of 3: kynureninase (EC 3.7.1.3). Genes: kynU (SAMN05421818_11352, A0A1G8EZH8)
  L-kynurenine + H2O = anthranilate + L-alanine + H(+) [RHEA:16813]
  3-hydroxy-L-kynurenine + H2O = 3-hydroxyanthranilate + L-alanine + H(+) [RHEA:25143]
Step 3 of 3: 3-hydroxyanthranilate 3,4-dioxygenase (EC 1.13.11.6). Genes: nbaC (SAMN05421818_101189, A0A1G8B635)
  3-hydroxyanthranilate + O2 = (2Z,4Z)-2-amino-3-carboxymuconate 6-semialdehyde [RHEA:17953]

Sub-pathway: nicotinate D-ribonucleotide from quinolinate
Step 1 of 1: nicotinate-nucleotide diphosphorylase (carboxylating) (EC 2.4.2.19). Genes: SAMN05421818_12316 (A0A1G8G6E7)
  nicotinate beta-D-ribonucleotide + CO2 + diphosphate = quinolinate + 5-phospho-alpha-D-ribose 1-diphosphate + 2 H(+) [RHEA:12733]

Sub-pathway: deamido-NAD(+) from nicotinate D-ribonucleotide
Step 1 of 1: nicotinate-nucleotide adenylyltransferase (EC 2.7.7.18). Genes: nadD (SAMN05421818_10176, A0A1G8B322)
  nicotinate beta-D-ribonucleotide + ATP + H(+) = deamido-NAD(+) + diphosphate [RHEA:22860]

Sub-pathway: NAD(+) from deamido-NAD(+) (ammonia route)
Step 1 of 1: NAD(+) synthase (EC 6.3.1.5). Genes: SAMN05421818_11624 (A0A1G8FE91)
  deamido-NAD(+) + NH4(+) + ATP = AMP + diphosphate + NAD(+) + H(+) [RHEA:21188]
